# Benzoate degradation - Methanospirillum hungatei
KEGG pathway mhu00362
Organism: Methanospirillum hungatei (Prokaryotes > Archaea > Methanobacteriota > Methanospirillum)
The steps and any description are KEGG's general ones. This genome's genes are matched to them by orthology.
Class: Metabolism > Xenobiotics biodegradation and metabolism

Reactions
- 2-Hydroxymuconate <=> gamma-Oxalocrotonate (R03966, EC 5.3.2.6). Catalysed by 4-oxalocrotonate tautomerase: Mhun_1542.
- 2-Carboxy-2,5-dihydro-5-oxofuran-2-acetate <=> 2-Oxo-2,3-dihydrofuran-5-acetate. 2-Carboxy-2,5-dihydro-5-oxofuran-2-acetate <=> 2-Oxo-2,3-dihydrofuran-5-acetate + CO2 (R03470, EC 4.1.1.44). Catalysed by 4-carboxymuconolactone decarboxylase: Mhun_2735.
- Acetoacetyl-CoA => Acetyl-CoA. 2 Acetyl-CoA <=> CoA + Acetoacetyl-CoA (R00238, EC 2.3.1.9). Catalysed by acetyl-CoA C-acetyltransferase: Mhun_0150.
